One subsystem of 2763657.3 (emmamglass/ProbioticsAndWomensHealth), a genome-scale metabolic model of Congzhengia minquanensis: 15 reactions and 19 genes.
The model file names no subsystems; reactions are grouped by the subsystem or pathway that their identifiers have in BiGG, VMH, KEGG or MetaCyc, so a group may be only a fragment of its pathway.
The model names genes by KEGG entries, such as rch:RUM_03930. These are probably homologs, not this organism's own genes.

- 3-Phosphoglycerate + NAD ⇌ 3-Phosphonooxypyruvate + NADH + H+ in the cytosol. Phosphoglycerate Dehydrogenase (EC 1.1.1.95), encoded by rch:RUM_03930 or tmt:Tmath_0218.
- phosphoserine + 2-Oxoglutarate ⇌ L-Glutamate + 3-Phosphonooxypyruvate in the cytosol. 3Php Transaminase (EC 2.6.1.52), encoded by ccel:CCDG5_1375.
- L-Homoserine + NAD ⇌ NADH + H+ + L-Aspartate4-semialdehyde in the cytosol. Homoserine Dehydrogenase (EC 1.1.1.3), encoded by cle:Clole_1610.
- 4-Phospho-L-aspartate + NADPH + H+ ⇌ L-Aspartate4-semialdehyde + NADP + Phosphate in the cytosol. Aspartate-Semialdehyde Dehydrogenase (EC 1.2.1.11), encoded by cmiu:B1H56_04600 or kci:CKCE_0405.
- NADP + L-Homoserine ⇌ NADPH + H+ + L-Aspartate4-semialdehyde in the cytosol. Homoserine Dehydrogenase (EC 1.1.1.3), encoded by cle:Clole_1610.
- Glycerate + NAD ⇌ Hydroxypyruvate + NADH + H+ in the cytosol. D-Glycerate Dehydrogenase (EC 1.1.1.26, 1.1.1.29, 1.1.1.81), encoded by cchv:BTM20_05530.
- L-Serine + Tetrahydrofolate ⇌ Glycine + H2O + 5-10-Methylenetetrahydrofolate in the cytosol. 5,10-Methylenetetrahydrofolate:glycine hydroxymethyltransferase (EC 2.1.2.1), encoded by hsc:HVS_07605.
- Creatine + H2O → Urea + Sarcosine in the cytosol. Creatine amidinohydrolase (EC 3.5.3.3), encoded by dva:DAD186_08130 or apm:HIMB5_00002710.
- H2O + O2 + Sarcosine → Formaldehyde + H2O2 + Glycine in the cytosol. SARCOX-RXN (EC 1.5.3.1), encoded by ctc:CTC_02435.
- L-Serine + CDP-diacylglycerol ⇌ CMP + H+ + ps_BS in the cytosol. Cdp-Diacylglycerol:L-Serine 3-Phosphatidyltransferase (EC 2.7.8.8), encoded by aalg:AREALGSMS7_00083.
- ATP + L-Homoserine → ADP + H+ + O-Phospho-L-homoserine in the cytosol. ATP:L-homoserine O-phosphotransferase (EC 2.7.1.39), encoded by hsw:Hsw_PA0101 or cbut:ATN24_14075.
- O-Phospho-L-homoserine + H2O → L-Threonine + Phosphate in the cytosol. O-Phospho-L-homoserine phospho-lyase (adding water) (EC 4.2.3.1, 4.2.99.2), encoded by tsl:A3L11_05310 or ccl:Clocl_2892.
- L-Serine + Indoleglycerol phosphate ⇌ H2O + L-Tryptophan + Glyceraldehyde3-phosphate in the cytosol. Tryptophan Synthase (EC 4.2.1.20), encoded by ral:Rumal_3958.
- ATP + L-Aspartate ⇌ ADP + 4-Phospho-L-aspartate in the cytosol. Aspartate Kinase (EC 2.7.2.4), encoded by ccha:ELD05_09935.
- Dihydrolipolprotein + NAD ⇌ Lipoylprotein + NADH + H+ in the cytosol. dihydrolipoylprotein:NAD+ oxidoreductase (EC 1.8.1.4), encoded by mcub:MCBB_0595.

Genes: cmiu:B1H56_04600, kci:CKCE_0405, rch:RUM_03930, tmt:Tmath_0218, cle:Clole_1610, tsl:A3L11_05310, ccl:Clocl_2892, cchv:BTM20_05530, hsc:HVS_07605, dva:DAD186_08130, apm:HIMB5_00002710, ctc:CTC_02435, aalg:AREALGSMS7_00083, hsw:Hsw_PA0101, cbut:ATN24_14075, ral:Rumal_3958, ccha:ELD05_09935, ccel:CCDG5_1375, mcub:MCBB_0595

Subsystem: Glycine, serine and threonine metabolism